5-phospho-alpha-D-ribose 1-diphosphate biosynthesis in Methanosarcina barkeri MS

Class: Metabolic intermediate biosynthesis. Proteins placed by automatic annotation (unreviewed entries).

Sub-pathway: 5-phospho-alpha-D-ribose 1-diphosphate from D-ribose 5-phosphate (route I)
Step 1 of 1: ribose-phosphate diphosphokinase (EC 2.7.6.1). Genes: prs (MSBRM_0556, A0A0E3QSS0)
  D-ribose 5-phosphate + ATP = 5-phospho-alpha-D-ribose 1-diphosphate + AMP + H(+) [RHEA:15609]
